L-phenylalanine biosynthesis in Novosphingobium flavum

Class: Amino-acid biosynthesis. Proteins placed by automatic annotation (unreviewed entries).

Sub-pathway: phenylpyruvate from prephenate
Step 1 of 1: prephenate dehydratase (EC 4.2.1.51). Genes: H7F51_02295 (A0A7X1FQ35)
  prephenate + H(+) = 3-phenylpyruvate + CO2 + H2O [RHEA:21648]
